Organism: Eilatimonas milleporae. Proteins placed by automatic annotation (unreviewed entries).

Sub-pathway: glutaryl-CoA from L-lysine
Step 6 of 6: dihydrolipoyllysine-residue succinyltransferase (EC 2.3.1.61). Genes: BXY39_1893 (A0A3M0CEL0)
  N(6)-[(R)-dihydrolipoyl]-L-lysyl-[protein] + succinyl-CoA = N(6)-[(R)-S(8)-succinyldihydrolipoyl]-L-lysyl-[protein] + CoA [RHEA:15213]

Pathway: L-lysine degradation via saccharopine pathway (amino-acid degradation) in Eilatimonas milleporae.
